Oxidative phosphorylation in Lentinus tigrinus ALCF2SS1-6

Class: Energy metabolism. Proteins placed by automatic annotation (unreviewed entries).

Other members. Genes: L227DRAFT_616720 (A0A5C2RTE3), L227DRAFT_573838 (A0A5C2SDV1), L227DRAFT_560488 (A0A5C2STI4)
